Glycolysis in Lactococcus fujiensis JCM 16395

Class: Carbohydrate degradation. Proteins placed by automatic annotation (unreviewed entries).

Sub-pathway: D-glyceraldehyde 3-phosphate and glycerone phosphate from D-glucose
Step 2 of 4: glucose-6-phosphate isomerase (EC 5.3.1.9). Genes: pgi (RT41_GL001796, A0A2A5RKI9)
  alpha-D-glucose 6-phosphate = beta-D-fructose 6-phosphate [RHEA:11816]
Step 3 of 4: 6-phosphofructokinase (EC 2.7.1.11). Genes: pfkA (RT41_GL000797, A0A2A5RNS9)
  beta-D-fructose 6-phosphate + ATP = beta-D-fructose 1,6-bisphosphate + ADP + H(+) [RHEA:16109]

Sub-pathway: D-glyceraldehyde 3-phosphate from glycerone phosphate
Step 1 of 1: triose-phosphate isomerase (EC 5.3.1.1). Genes: tpiA (RT41_GL001864, A0A2A5RJV6)
  D-glyceraldehyde 3-phosphate = dihydroxyacetone phosphate [RHEA:18585]

Sub-pathway: pyruvate from D-glyceraldehyde 3-phosphate
Step 2 of 5: phosphoglycerate kinase (EC 2.7.2.3). Genes: pgk (RT41_GL001677, A0A2A5RKZ3)
  (2R)-3-phosphoglycerate + ATP = (2R)-3-phospho-glyceroyl phosphate + ADP [RHEA:14801]
Step 3 of 5: phosphoglycerate mutase (2,3-diphosphoglycerate-dependent) (EC 5.4.2.11); phosphoglycerate mutase (2,3-diphosphoglycerate-independent) (EC 5.4.2.12). Genes: gpmA (RT41_GL001057, A0A2A5RMW3)
  (2R)-2-phosphoglycerate = (2R)-3-phosphoglycerate [RHEA:15901]
Step 4 of 5: phosphopyruvate hydratase (EC 4.2.1.11). Genes: eno (RT41_GL000054, A0A2A5RPB3)
  (2R)-2-phosphoglycerate = phosphoenolpyruvate + H2O [RHEA:10164]
Step 5 of 5: pyruvate kinase (EC 2.7.1.40). Genes: RT41_GL000799 (A0A2A5RNS5), RT41_GL000798 (A0A2A5RNX6)
  pyruvate + ATP = phosphoenolpyruvate + ADP + H(+) [RHEA:18157]

Not placed at a step:
Other members. Genes: RT41_GL000733 (A0A2A5RNM4)
